Organism: Methanolobus halotolerans. Proteins placed by automatic annotation (unreviewed entries).

Sub-pathway: 4-methyl-5-(2-phosphoethyl)-thiazole from 5-(2-hydroxyethyl)-4-methylthiazole
Step 1 of 1: hydroxyethylthiazole kinase (EC 2.7.1.50). Genes: thiM (CUN85_03580, A0A4E0PWU2)
  5-(2-hydroxyethyl)-4-methylthiazole + ATP = 4-methyl-5-(2-phosphooxyethyl)-thiazole + ADP + H(+) [RHEA:24212]

Sub-pathway: thiamine phosphate from 4-amino-2-methyl-5-diphosphomethylpyrimidine and 4-methyl-5-(2-phosphoethyl)-thiazole
Step 1 of 1: thiamine phosphate synthase (EC 2.5.1.3). Genes: thiE (CUN85_03575, A0A4E0QBN1)
  2-(2-carboxy-4-methylthiazol-5-yl)ethyl phosphate + 4-amino-2-methyl-5-(diphosphooxymethyl)pyrimidine + 2 H(+) = thiamine phosphate + CO2 + diphosphate [RHEA:47848]
  4-methyl-5-(2-phosphooxyethyl)-thiazole + 4-amino-2-methyl-5-(diphosphooxymethyl)pyrimidine + H(+) = thiamine phosphate + diphosphate [RHEA:22328]
  2-[(2R,5Z)-2-carboxy-4-methylthiazol-5(2H)-ylidene]ethyl phosphate + 4-amino-2-methyl-5-(diphosphooxymethyl)pyrimidine + 2 H(+) = thiamine phosphate + CO2 + diphosphate [RHEA:47844]

Sub-pathway: thiamine diphosphate from thiamine phosphate
Step 1 of 1: thiamine-phosphate kinase (EC 2.7.4.16). Genes: thiL (CUN85_01950, A0A4E0PZ49)
  thiamine phosphate + ATP = thiamine diphosphate + ADP [RHEA:15913]

Not placed at a step:
Member: tRNA uracil 4-sulfurtransferase (EC 2.8.1.4). Genes: thiI (CUN85_10395, A0A4E0PTV0)
  [ThiI sulfur-carrier protein]-S-sulfanyl-L-cysteine + a uridine in tRNA + 2 reduced [2Fe-2S]-[ferredoxin] + ATP + H(+) = [ThiI sulfur-carrier protein]-L-cysteine + a 4-thiouridine in tRNA + 2 oxidized [2Fe-2S]-[ferredoxin] + AMP + diphosphate [RHEA:24176]
  [ThiS sulfur-carrier protein]-C-terminal Gly-Gly-AMP + S-sulfanyl-L-cysteinyl-[cysteine desulfurase] + AH2 = [ThiS sulfur-carrier protein]-C-terminal-Gly-aminoethanethioate + L-cysteinyl-[cysteine desulfurase] + A + AMP + 2 H(+) [RHEA:43340]
Member: phosphomethylpyrimidine synthase (EC 4.1.99.17). Genes: thiC (CUN85_11575, A0A4E0Q2W6), thiC (CUN85_01370, A0A4E0QU27)
  5-amino-1-(5-phospho-beta-D-ribosyl)imidazole + S-adenosyl-L-methionine = 4-amino-2-methyl-5-(phosphooxymethyl)pyrimidine + CO + 5'-deoxyadenosine + formate + L-methionine + 3 H(+) [RHEA:24840]
Member: sulfide-dependent adenosine diphosphate thiazole synthase (EC 2.4.2.59). Genes: thi4 (CUN85_09805, A0A4E0QXY7)
  hydrogen sulfide + glycine + NAD(+) = ADP-5-ethyl-4-methylthiazole-2-carboxylate + nicotinamide + 3 H2O + H(+) [RHEA:55704]

Pathway: thiamine diphosphate biosynthesis (cofactor biosynthesis) in Methanolobus halotolerans.
